# Chlorocyclohexane and chlorobenzene degradation - Methylobacterium radiotolerans
KEGG pathway mrd00361
Organism: Methylobacterium radiotolerans (Prokaryotes > Bacteria > Alphaproteobacteria > Methylobacterium)
The steps and any description are KEGG's general ones. This genome's genes are matched to them by orthology.
Class: Metabolism > Xenobiotics biodegradation and metabolism

Reactions:
* 2,5-Dichloro-carboxymethylenebut-2-en-4-olide => 2,5-Dichloro-4-oxohex-2-enedioate. 2,5-Dichloro-carboxymethylenebut-2-en-4-olide + H2O <=> 2,5-Dichloro-4-oxohex-2-enedioate (R06835, EC 3.1.1.45). Catalysed by carboxymethylenebutenolidase: Mrad2831_2733.
* Chloroacetic acid => Glycolate. Chloroacetic acid + H2O <=> Glycolate + Hydrochloric acid (R05287, EC 3.8.1.2, 3.8.1.3). Catalysed by 2-haloacid dehalogenase: Mrad2831_2564, Mrad2831_4499, Mrad2831_5331; haloacetate dehalogenase: Mrad2831_1661.
* cis-2-Chloro-4-carboxymethylenebut-2-en-1,4-olide => 2-Chloromaleylacetate. cis-2-Chloro-4-carboxymethylenebut-2-en-1,4-olide + H2O <=> 2-Chloromaleylacetate (R05511, EC 3.1.1.45). Catalysed by carboxymethylenebutenolidase: Mrad2831_2733.
* trans-4-Carboxymethylenebut-2-en-4-olide => 2-Maleylacetate. trans-4-Carboxymethylenebut-2-en-4-olide + H2O <=> 2-Maleylacetate (R06838, EC 3.1.1.45). Catalysed by carboxymethylenebutenolidase: Mrad2831_2733.
* cis-4-Carboxymethylenebut-2-en-4-olide => 2-Maleylacetate. cis-4-Carboxymethylenebut-2-en-4-olide + H2O <=> 2-Maleylacetate (R03893, EC 3.1.1.45). Catalysed by carboxymethylenebutenolidase: Mrad2831_2733.
* Protoanemonin => cis-Acetylacrylate. Protoanemonin + H2O <=> cis-Acetylacrylate (R05510, EC 3.1.1.45). Catalysed by carboxymethylenebutenolidase: Mrad2831_2733.
* 4-Chlorocatechol => 5-Chloro-2-hydroxymuconic semialdehyde. 4-Chlorocatechol + Oxygen <=> 5-Chloro-2-hydroxymuconic semialdehyde (R05406, EC 1.13.11.2). Catalysed by catechol 2,3-dioxygenase: Mrad2831_5250, Mrad2831_5773.
* 2,3,5-Trichlorodienelactone => 2,3,5-Trichloromaleylacetate. 2,3,5-Trichlorodienelactone + H2O <=> 2,3,5-Trichloromaleylacetate (R09136, EC 3.1.1.45). Catalysed by carboxymethylenebutenolidase: Mrad2831_2733.
